A KEGG organism pathway
Organism: Diaphorina citri (Asian citrus psyllid) (Eukaryotes > Animals > Insects > other Insecta)
Projected from a reference pathway through KEGG orthologs, so not all of it need apply to this organism.

Reaction sequence 1 (genes listed for only part of it)
1) D-Ribulose 1,5-bisphosphate => 2-Phosphoglycolate + 3-Phospho-D-glycerate. Reaction R03140. No gene is listed for this step.
2) 2-Phosphoglycolate => Glycolate. 2-Phosphoglycolate + H2O <=> Glycolate + Orthophosphate (R01334, EC 3.1.3.18). Catalysed by phosphoglycolate phosphatase: 103506152.
3) Glycolate + Oxygen <=> Glyoxylate + Hydrogen peroxide (R00475, EC 1.1.3.15). Catalysed by (S)-2-hydroxy-acid oxidase: 103511134, 103514444.
4) Hydrogen peroxide => Oxygen. 2 Hydrogen peroxide <=> Oxygen + 2 H2O (R00009, EC 1.11.1.6). Catalysed by catalase: 103512636, 103520653.
5) From the product of step 3: Glyoxylate + L-Glutamate => 2-Oxoglutarate + Glycine. Glycine + 2-Oxoglutarate <=> Glyoxylate + L-Glutamate (R00372, EC 2.6.1.44). Catalysed by alanine-glyoxylate transaminase / (R)-3-amino-2-methylpropionate-pyruvate transaminase: 103510603.
Alternative to step 5: Glyoxylate => Glycine. L-Alanine + Glyoxylate <=> Pyruvate + Glycine (R00369, EC 2.6.1.44). Catalysed by alanine-glyoxylate transaminase / (R)-3-amino-2-methylpropionate-pyruvate transaminase: 103510603.
6) Glycine => L-Serine. 5,10-Methylenetetrahydrofolate + Glycine + H2O <=> Tetrahydrofolate + L-Serine (R00945, EC 2.1.2.1). Catalysed by glycine hydroxymethyltransferase: Shmt (103508737).
7) L-Serine + Glyoxylate => Hydroxypyruvate + Glycine. Reaction R00588. No gene is listed for this step.
8) Hydroxypyruvate => D-Glycerate. D-Glycerate + NAD+ <=> Hydroxypyruvate + NADH + H+ (R01388, EC 1.1.1.81). Catalysed by glyoxylate/hydroxypyruvate reductase: 103506693, 108251832. Alternatively: D-Glycerate + NADP+ <=> Hydroxypyruvate + NADPH + H+ (R01392, EC 1.1.1.79, 1.1.1.81). Catalysed by glyoxylate/hydroxypyruvate reductase: 103506693, 108251832.
9) D-Glycerate => 3-Phospho-D-glycerate. Reaction R01514. No gene is listed for this step.
10) From the product of step 7: Glycine => Ammonia. Glycine + Tetrahydrofolate + NAD+ <=> 5,10-Methylenetetrahydrofolate + Ammonia + CO2 + NADH + H+ (R01221, EC 1.4.1.27). Catalysed by glycine cleavage system P protein (glycine dehydrogenase): 103521114; dihydrolipoyl dehydrogenase: 103519443, 103525038; glycine cleavage system T protein (aminomethyltransferase): 103505071; glycine cleavage system H protein: ppl (103504923).

Reaction sequence 2 (genes listed for only part of it)
1) Acetyl-CoA + Oxaloacetate <=> Citrate. Citrate + CoA <=> Acetyl-CoA + H2O + Oxaloacetate (R00351, EC 2.3.3.1). Catalysed by citrate synthase: 103505689, 103505691.
2) Citrate <=> cis-Aconitate. Citrate <=> cis-Aconitate + H2O (R01325, EC 4.2.1.3). Catalysed by aconitate hydratase: 103510188, 103518076, 103519664, 108253550.
3) cis-Aconitate <=> Isocitrate. Isocitrate <=> cis-Aconitate + H2O (R01900, EC 4.2.1.3). Catalysed by aconitate hydratase: 103510188, 103518076, 103519664, 108253550.
4) Isocitrate => Glyoxylate. Reaction R00479. No gene is listed for this step.
5) Acetyl-CoA + Glyoxylate => (S)-Malate. Reaction R00472 or R00473 then R10612. No gene is listed for this step.
6) (S)-Malate <=> Oxaloacetate. (S)-Malate + NAD+ <=> Oxaloacetate + NADH + H+ (R00342, EC 1.1.1.37). Catalysed by malate dehydrogenase: 103519440; malate dehydrogenase: 103506933, 113467487; malate dehydrogenase: 103509286.

Further reactions
Acetyl-CoA => Acetoacetyl-CoA. 2 Acetyl-CoA <=> CoA + Acetoacetyl-CoA (R00238, EC 2.3.1.9). Catalysed by acetyl-CoA C-acetyltransferase: 103515464, 103515471, 103519884, Acat1 (108252649).
Propanoyl-CoA => (S)-Methylmalonyl-CoA. ATP + Propanoyl-CoA + HCO3- <=> ADP + Orthophosphate + (S)-Methylmalonyl-CoA (R01859, EC 6.4.1.3). Catalysed by propionyl-CoA carboxylase alpha subunit: 103509598; propionyl-CoA carboxylase beta subunit: 103520328.
Glycolate <=> Glyoxylate. Glycolate + NADP+ <=> Glyoxylate + NADPH + H+ (R00465, EC 1.1.1.79). Catalysed by glyoxylate/hydroxypyruvate reductase: 103506693, 108251832.
Hydroxypyruvate <=> 2-Hydroxy-3-oxopropanoate (R01394, EC 5.3.1.22). Catalysed by hydroxypyruvate isomerase: Gip (103513306).
D-Glycerate => 2-Phospho-D-glycerate. D-Glycerate + ATP <=> 2-Phospho-D-glycerate + ADP (R08572, EC 2.7.1.165). Catalysed by glycerate 2-kinase: 103512809, 103514971, 103521022.
4-Hydroxy-2-oxoglutarate <=> Pyruvate + Glyoxylate (R00470, EC 4.1.3.16). Catalysed by 4-hydroxy-2-oxoglutarate aldolase: 103507739, 103520261.

This pathway is Glyoxylate and dicarboxylate metabolism - Diaphorina citri (Asian citrus psyllid).
KEGG pathway dci00630
Class: Metabolism > Carbohydrate metabolism

Modules complete in this genome
Glycine cleavage system (M00621)
